MapMan bin: Solute transport > channels > mechanosensitive ion channel (Piezo)
Species: Micromonas commoda
Database: MapMan bin assignment (PLAZA 5.0)
Identifier: 24.3.17
Parent bin: Solute transport > channels

Genes assigned to this bin (1):
- MCO11G040
